# Phenylalanine, tyrosine and tryptophan biosynthesis - Terrirhizobium terrae
KEGG pathway asit00400
Organism: Terrirhizobium terrae (Prokaryotes > Bacteria > Alphaproteobacteria > Terrirhizobium)
The steps and any description are KEGG's general ones. This genome's genes are matched to them by orthology.
Class: Metabolism > Amino acid metabolism

Shikimate pathway, phosphoenolpyruvate + erythrose-4P => chorismate (module M00022, partly present)
1) Phosphoenolpyruvate + D-Erythrose 4-phosphate => 2-Dehydro-3-deoxy-D-arabino-heptonate 7-phosphate. Phosphoenolpyruvate + D-Erythrose 4-phosphate + H2O <=> 2-Dehydro-3-deoxy-D-arabino-heptonate 7-phosphate + Orthophosphate (R01826, EC 2.5.1.54). Catalysed by 3-deoxy-7-phosphoheptulonate synthase: N7E02_26525.
2) 2-Dehydro-3-deoxy-D-arabino-heptonate 7-phosphate => 3-Dehydroquinate. 2-Dehydro-3-deoxy-D-arabino-heptonate 7-phosphate <=> 3-Dehydroquinate + Orthophosphate (R03083, EC 4.2.3.4). Catalysed by 3-dehydroquinate synthase: aroB (N7E02_12700).
3) 3-Dehydroquinate <=> 3-Dehydroshikimate. 3-Dehydroquinate <=> 3-Dehydroshikimate + H2O (R03084, EC 4.2.1.10). Catalysed by 3-dehydroquinate dehydratase II: aroQ (N7E02_23745).
4) 3-Dehydroshikimate <=> Shikimate. Reaction R02413. No gene is listed for this step.
5) Shikimate => Shikimate 3-phosphate. ATP + Shikimate <=> ADP + Shikimate 3-phosphate (R02412, EC 2.7.1.71). Catalysed by shikimate kinase: N7E02_12705.
6) Shikimate 3-phosphate <=> 5-O-(1-Carboxyvinyl)-3-phosphoshikimate. Reaction R03460. No gene is listed for this step.
7) 5-O-(1-Carboxyvinyl)-3-phosphoshikimate => Chorismate. 5-O-(1-Carboxyvinyl)-3-phosphoshikimate <=> Chorismate + Orthophosphate (R01714, EC 4.2.3.5). Catalysed by chorismate synthase: aroC (N7E02_20250).

Tryptophan biosynthesis, chorismate => tryptophan (module M00023, partly present)
1) Chorismate => Anthranilate. Reaction R00985 or R00986. No gene is listed for this step.
2) Anthranilate <=> N-(5-Phospho-D-ribosyl)anthranilate. Reaction R01073. No gene is listed for this step.
3) N-(5-Phospho-D-ribosyl)anthranilate <=> 1-(2-Carboxyphenylamino)-1-deoxy-D-ribulose 5-phosphate (R03509, EC 5.3.1.24). Catalysed by phosphoribosylanthranilate isomerase: N7E02_15230.
4) 1-(2-Carboxyphenylamino)-1-deoxy-D-ribulose 5-phosphate <=> Indoleglycerol phosphate. 1-(2-Carboxyphenylamino)-1-deoxy-D-ribulose 5-phosphate <=> Indoleglycerol phosphate + CO2 + H2O (R03508, EC 4.1.1.48). Catalysed by indole-3-glycerol phosphate synthase: trpC (N7E02_25390).
5) Indoleglycerol phosphate <=> L-Tryptophan. L-Serine + Indoleglycerol phosphate <=> L-Tryptophan + D-Glyceraldehyde 3-phosphate + H2O (R02722, EC 4.2.1.20). Catalysed by tryptophan synthase alpha chain: trpA (N7E02_15240); tryptophan synthase beta chain: trpB (N7E02_15235).

Phenylalanine biosynthesis, chorismate => phenylpyruvate => phenylalanine (module M00024, partly present)
1) Chorismate <=> Prephenate (R01715, EC 5.4.99.5). Catalysed by chorismate mutase: N7E02_13365.
2) Prephenate => Phenylpyruvate. Prephenate <=> Phenylpyruvate + H2O + CO2 (R01373, EC 4.2.1.51). Catalysed by prephenate dehydratase: N7E02_16215.
3) Phenylpyruvate <=> L-Phenylalanine. L-Phenylalanine + 2-Oxoglutarate <=> Phenylpyruvate + L-Glutamate (R00694, EC 2.6.1.1, 2.6.1.9). Catalysed by aspartate aminotransferase: N7E02_28210; histidinol-phosphate aminotransferase: hisC (N7E02_12620), N7E02_21975.

Further reactions
- Prephenate <=> 3-(4-Hydroxyphenyl)pyruvate. Prephenate + NAD+ <=> 3-(4-Hydroxyphenyl)pyruvate + CO2 + NADH + H+ (R01728, EC 1.3.1.12). Catalysed by cyclohexadieny/prephenate dehydrogenase: N7E02_12615.
- 3-(4-Hydroxyphenyl)pyruvate <=> L-Tyrosine. L-Tyrosine + 2-Oxoglutarate <=> 3-(4-Hydroxyphenyl)pyruvate + L-Glutamate (R00734, EC 2.6.1.1, 2.6.1.9). Catalysed by aspartate aminotransferase: N7E02_28210; histidinol-phosphate aminotransferase: hisC, N7E02_21975.
- L-Arogenate => L-Tyrosine. L-Arogenate + NAD+ <=> L-Tyrosine + CO2 + NADH + H+ (R00732, EC 1.3.1.43). Catalysed by cyclohexadieny/prephenate dehydrogenase: N7E02_12615.
- L-Arogenate => L-Phenylalanine. L-Arogenate <=> L-Phenylalanine + H2O + CO2 (R00691, EC 4.2.1.51). Catalysed by prephenate dehydratase: N7E02_16215.
- 3-Dehydroshikimate => 3,4-Dihydroxybenzoate. 3-Dehydroshikimate <=> 3,4-Dihydroxybenzoate + H2O (R01627, EC 4.2.1.118). Catalysed by 3-dehydroshikimate dehydratase: N7E02_00350.
- Shikimate <=> 3-Dehydroshikimate. Shikimate + PQQ <=> 3-Dehydroshikimate + PQQH2 (R02415, EC 1.1.5.8). Catalysed by quinate dehydrogenase (quinone): N7E02_25135.
- Indoleglycerol phosphate <=> Indole. Indoleglycerol phosphate <=> Indole + D-Glyceraldehyde 3-phosphate (R02340, EC 4.2.1.20). Catalysed by tryptophan synthase alpha chain: trpA; tryptophan synthase beta chain: trpB.
- Indole => L-Tryptophan. L-Serine + Indole <=> L-Tryptophan + H2O (R00674, EC 4.2.1.20). Catalysed by tryptophan synthase alpha chain: trpA; tryptophan synthase beta chain: trpB.
- Quinate <=> 3-Dehydroquinate. Quinate + PQQ <=> PQQH2 + 3-Dehydroquinate (R01873, EC 1.1.5.8). Catalysed by quinate dehydrogenase (quinone): N7E02_25135.
